Protein glycosylation in Edolisoma coerulescens

Class: Protein modification. Proteins placed by automatic annotation (unreviewed entries).

Member: alpha-1,3-mannosyl-glycoprotein 2-beta-N-acetylglucosaminyltransferase (EC 2.4.1.101). Genes: Mgat1 (EDOCOE_R14899, A0A7K9NYY3)
  N(4)-(alpha-D-Man-(1->3)-[alpha-D-Man-(1->3)-[alpha-D-Man-(1->6)]-alpha-D-Man-(1->6)]-beta-D-Man-(1->4)-beta-D-GlcNAc-(1->4)-beta-D-GlcNAc)-L-asparaginyl-[protein] (N-glucan mannose isomer 5A1,2) + UDP-N-acetyl-alpha-D-glucosamine = N(4)-{beta-D-GlcNAc-(1->2)-alpha-D-Man-(1->3)-[alpha-D-Man-(1->3)-[alpha-D-Man-(1->6)]-alpha-D-Man-(1->6)]-beta-D-Man-(1->4)-beta-D-GlcNAc-(1->4)-beta-D-GlcNAc}-L-asparaginyl-[protein] + UDP + H(+) [RHEA:11456]
Member: alpha-1,6-mannosyl-glycoprotein 2-beta-N-acetylglucosaminyltransferase (EC 2.4.1.143). Genes: Mgat2 (EDOCOE_R14935, A0A7K9NKK9)
  an N(4)-{beta-D-GlcNAc-(1->2)-alpha-D-Man-(1->3)-[alpha-D-Man-(1->6)]-beta-D-Man-(1->4)-beta-D-GlcNAc-(1->4)-beta-D-GlcNAc}-L-asparaginyl-[protein] + UDP-N-acetyl-alpha-D-glucosamine = N(4)-{beta-D-GlcNAc-(1->2)-alpha-D-Man-(1->3)-[beta-D-GlcNAc-(1->2)-alpha-D-Man-(1->6)]-beta-D-Man-(1->4)-beta-D-GlcNAc-(1->4)-beta-D-GlcNAc}-L-asparaginyl-[protein] + UDP + H(+) [RHEA:12941]
Member: glycoprotein 6-alpha-L-fucosyltransferase (EC 2.4.1.68). Genes: Fut8 (EDOCOE_R08135, A0A7K9NDN3)
  N(4)-{beta-D-GlcNAc-(1->2)-alpha-D-Man-(1->3)-[beta-D-GlcNAc-(1->2)-alpha-D-Man-(1->6)]-beta-D-Man-(1->4)-beta-D-GlcNAc-(1->4)-beta-D-GlcNAc}-L-asparaginyl-[protein] + GDP-beta-L-fucose = an N(4)-{beta-D-GlcNAc-(1->2)-alpha-D-Man-(1->3)-[beta-D-GlcNAc-(1->2)-alpha-D-Man-(1->6)]-beta-D-Man-(1->4)-beta-D-GlcNAc-(1->4)-[alpha-L-Fuc-(1->6)]-beta-D-GlcNAc}-L-asparaginyl-[protein] + GDP + H(+) [RHEA:12985]
Member: UDP-N-acetylglucosamine--dolichyl-phosphate N-acetylglucosaminephosphotransferase (EC 2.7.8.15). Genes: Dpagt1 (EDOCOE_R14055, A0A7K9N8A5)
  a di-trans,poly-cis-dolichyl phosphate + UDP-N-acetyl-alpha-D-glucosamine = an N-acetyl-alpha-D-glucosaminyl-diphospho-di-trans,poly-cis-dolichol + UMP [RHEA:13289]
Member: dolichyldiphosphatase (EC 3.6.1.43). Genes: Dolpp1 (EDOCOE_R01121, A0A7K9NN80)
  a di-trans,poly-cis-dolichyl diphosphate + H2O = a di-trans,poly-cis-dolichyl phosphate + phosphate + H(+) [RHEA:14385]
Member: xylosylprotein 4-beta-galactosyltransferase (EC 2.4.1.133). Genes: B4galt7 (EDOCOE_R12548, A0A7K9NIL5)
  3-O-(beta-D-xylosyl)-L-seryl-[protein] + UDP-alpha-D-galactose = 3-O-(beta-D-galactosyl-(1->4)-beta-D-xylosyl)-L-seryl-[protein] + UDP + H(+) [RHEA:15297]
Member: N-acetylgalactosaminide beta-1,3-galactosyltransferase (EC 2.4.1.122). Genes: C1galt1 (EDOCOE_R12935, A0A7K9NG00)
  an N-acetyl-alpha-D-galactosaminyl derivative + UDP-alpha-D-galactose = a beta-D-galactosyl-(1->3)-N-acetyl-alpha-D-galactosaminyl derivative + UDP + H(+) [RHEA:15621]
Member: alpha-1,6-mannosyl-glycoprotein 6-beta-N-acetylglucosaminyltransferase (EC 2.4.1.155). Genes: Mgat5_1 (EDOCOE_R11050, A0A7K9NGJ7), Mgat5b (EDOCOE_R01177, A0A7K9NI70)
  N(4)-{beta-D-GlcNAc-(1->2)-[beta-D-GlcNAc-(1->4)]-alpha-D-Man-(1->3)-[beta-D-GlcNAc-(1->2)-alpha-D-Man-(1->6)]-beta-D-Man-(1->4)-beta-D-GlcNAc-(1->4)-beta-D-GlcNAc}-L-asparaginyl-[protein] + UDP-N-acetyl-alpha-D-glucosamine = N(4)-{beta-D-GlcNAc-(1->2)-[beta-D-GlcNAc-(1->4)]-alpha-D-Man-(1->3)-[beta-D-GlcNAc-(1->2)-[beta-D-GlcNAc-(1->6)]-alpha-D-Man-(1->6)]-beta-D-Man-(1->4)-beta-D-GlcNAc-(1->4)-beta-D-GlcNAc}-L-asparaginyl-[protein] + UDP + H(+) [RHEA:16921]
Member: N-acetyllactosamine synthase (EC 2.4.1.90). Genes: B4galt4 (EDOCOE_R13865, A0A7K9NE24), B4galt1 (EDOCOE_R10049, A0A7K9NL62), B4galt2 (EDOCOE_R03295, A0A7K9NRY8)
  N-acetyl-D-glucosamine + UDP-alpha-D-galactose = beta-D-galactosyl-(1->4)-N-acetyl-D-glucosamine + UDP + H(+) [RHEA:17745]
Member: dolichyl-phosphate beta-D-mannosyltransferase (EC 2.4.1.83). Genes: Dpm1 (EDOCOE_R11302, A0A7K9N558)
  a di-trans,poly-cis-dolichyl phosphate + GDP-alpha-D-mannose = a di-trans,poly-cis-dolichyl beta-D-mannosyl phosphate + GDP [RHEA:21184]
Member: dolichyl-diphosphooligosaccharide--protein glycotransferase (EC 2.4.99.18). Genes: Stt3b (EDOCOE_R03889, A0A7K9N8Q5), Stt3a (EDOCOE_R09289, A0A7K9NIZ7)
  a di-trans,poly-cis-dolichyl diphosphooligosaccharide + L-asparaginyl-[protein] = N(4)-(oligosaccharide-(1->4)-N-acetyl-beta-D-glucosaminyl-(1->4)-N-acetyl-beta-D-glucosaminyl)-L-asparaginyl-[protein] + a di-trans,poly-cis-dolichyl diphosphate + H(+) [RHEA:22980]
Member: galactosylgalactosylxylosylprotein 3-beta-glucuronosyltransferase (EC 2.4.1.135). Genes: B3gat1_0 (EDOCOE_R12513, A0A7K9MYV7), B3gat1_1 (EDOCOE_R04873, A0A7K9NDE1)
  3-O-(beta-D-galactosyl-(1->3)-beta-D-galactosyl-(1->4)-beta-D-xylosyl)-L-seryl-[protein] + UDP-alpha-D-glucuronate = 3-O-(beta-D-GlcA-(1->3)-beta-D-Gal-(1->3)-beta-D-Gal-(1->4)-beta-D-Xyl)-L-seryl-[protein] + UDP + H(+) [RHEA:24168]
Member: GDP-Man:Man1GlcNAc2-PP-dolichol alpha-1,3-mannosyltransferase (EC 2.4.1.132); GDP-Man:Man2GlcNAc2-PP-dolichol alpha-1,6-mannosyltransferase (EC 2.4.1.257). Genes: Alg2 (EDOCOE_R06240, A0A7K9NST3)
  a beta-D-Man-(1->4)-beta-D-GlcNAc-(1->4)-alpha-D-GlcNAc-diphospho-di-trans,poly-cis-dolichol + GDP-alpha-D-mannose = an alpha-D-Man-(1->3)-beta-D-Man-(1->4)-beta-D-GlcNAc-(1->4)-alpha-D-GlcNAc-diphospho-di-trans,poly-cis-dolichol + GDP + H(+) [RHEA:29515]
  an alpha-D-Man-(1->3)-beta-D-Man-(1->4)-beta-D-GlcNAc-(1->4)-alpha-D-GlcNAc-diphospho-di-trans,poly-cis-dolichol + GDP-alpha-D-mannose = an alpha-D-Man-(1->3)-[alpha-D-Man-(1->6)]-beta-D-Man-(1->4)-beta-D-GlcNAc-(1->4)-alpha-D-GlcNAc-diphospho-di-trans,poly-cis-dolichol + GDP + H(+) [RHEA:29519]
  an alpha-D-Man-(1->6)-beta-D-Man-(1->4)-beta-D-GlcNAc-(1->4)-alpha-D-GlcNAc-diphospho-di-trans,poly-cis-dolichol + GDP-alpha-D-mannose = an alpha-D-Man-(1->3)-[alpha-D-Man-(1->6)]-beta-D-Man-(1->4)-beta-D-GlcNAc-(1->4)-alpha-D-GlcNAc-diphospho-di-trans,poly-cis-dolichol + GDP + H(+) [RHEA:79027]
  a beta-D-Man-(1->4)-beta-D-GlcNAc-(1->4)-alpha-D-GlcNAc-diphospho-di-trans,poly-cis-dolichol + GDP-alpha-D-mannose = an alpha-D-Man-(1->6)-beta-D-Man-(1->4)-beta-D-GlcNAc-(1->4)-alpha-D-GlcNAc-diphospho-di-trans,poly-cis-dolichol + GDP + H(+) [RHEA:79023]
Member: GDP-Man:Man3GlcNAc2-PP-dolichol alpha-1,2-mannosyltransferase (EC 2.4.1.131). Genes: Alg11 (EDOCOE_R06777, A0A7K9NTY3)
  an alpha-D-Man-(1->3)-[alpha-D-Man-(1->6)]-beta-D-Man-(1->4)-beta-D-GlcNAc-(1->4)-alpha-D-GlcNAc-diphospho-di-trans,poly-cis-dolichol + 2 GDP-alpha-D-mannose = an alpha-D-Man-(1->2)-alpha-D-Man-(1->2)-alpha-D-Man-(1->3)-[alpha-D-Man-(1->6)]-beta-D-Man-(1->4)-beta-D-GlcNAc-(1->4)-alpha-D-GlcNAc-diphospho-di-trans,poly-cis-dolichol + 2 GDP + 2 H(+) [RHEA:29523]
Member: dolichyl-P-Man:Man7GlcNAc2-PP-dolichol alpha-1,6-mannosyltransferase (EC 2.4.1.260). Genes: Alg12 (EDOCOE_R01704, A0A7K9NKE2)
  an alpha-D-Man-(1->2)-alpha-D-Man-(1->2)-alpha-D-Man-(1->3)-[alpha-D-Man-(1->2)-alpha-D-Man-(1->3)-alpha-D-Man-(1->6)]-beta-D-Man-(1->4)-beta-D-GlcNAc-(1->4)-alpha-D-GlcNAc-diphospho-di-trans,poly-cis-dolichol + a di-trans,poly-cis-dolichyl beta-D-mannosyl phosphate = an alpha-D-Man-(1->2)-alpha-D-Man-(1->2)-alpha-D-Man-(1->3)-[alpha-D-Man-(1->2)-alpha-D-Man-(1->3)-[alpha-D-Man-(1->6)]-alpha-D-Man-(1->6)]-beta-D-Man-(1->4)-beta-D-GlcNAc-(1->4)-alpha-D-GlcNAc-diphospho-di-trans,poly-cis-dolichol + a di-trans,poly-cis-dolichyl phosphate + H(+) [RHEA:29535]
Member: glucosylceramide beta-1,4-galactosyltransferase (EC 2.4.1.274). Genes: B4galt6 (EDOCOE_R01215, A0A7K9N9C9), B4galt5 (EDOCOE_R14170, A0A7K9NCJ9)
  a beta-D-glucosyl-(1<->1')-N-acylsphing-4-enine + UDP-alpha-D-galactose = a beta-D-Gal-(1->4)-beta-D-Glc-(1<->1)-Cer(d18:1(4E)) + UDP + H(+) [RHEA:31495]
Member: protein O-mannose beta-1,4-N-acetylglucosaminyltransferase (EC 2.4.1.312). Genes: Pomgnt2 (EDOCOE_R02681, A0A7K9NP41)
  3-O-(alpha-D-mannosyl)-L-threonyl-[protein] + UDP-N-acetyl-alpha-D-glucosamine = 3-O-(N-acetyl-beta-D-glucosaminyl-(1->4)-alpha-D-mannosyl)-L-threonyl-[protein] + UDP + H(+) [RHEA:37663]
Member: polypeptide N-acetylgalactosaminyltransferase (EC 2.4.1.41). Genes: Galnt6 (EDOCOE_R00022, A0A7K9N1L9), Galnt11 (EDOCOE_R04626, A0A7K9N5E9), Galnt16 (EDOCOE_R09826, A0A7K9N732), Galnt10 (EDOCOE_R03661, A0A7K9N8T3), Galnt2 (EDOCOE_R12294, A0A7K9NBW4), Galnt7 (EDOCOE_R12921, A0A7K9NCT0), Galntl6 (EDOCOE_R12918, A0A7K9ND00), Galnt3 (EDOCOE_R07642, A0A7K9NSI1)
  L-threonyl-[protein] + UDP-N-acetyl-alpha-D-galactosamine = a 3-O-[N-acetyl-alpha-D-galactosaminyl]-L-threonyl-[protein] + UDP + H(+) [RHEA:52424]
  L-seryl-[protein] + UDP-N-acetyl-alpha-D-galactosamine = a 3-O-[N-acetyl-alpha-D-galactosaminyl]-L-seryl-[protein] + UDP + H(+) [RHEA:23956]
Member: ditrans,polycis-polyprenyl diphosphate synthase [(2E,6E)-farnesyl diphosphate specific] (EC 2.5.1.87). Genes: Nus1 (EDOCOE_R08334, A0A7K9MYM3)
  n isopentenyl diphosphate + (2E,6E)-farnesyl diphosphate = a di-trans,poly-cis-polyprenyl diphosphate + n diphosphate [RHEA:53008]
Member: dolichyl-phosphate-mannose--protein mannosyltransferase (EC 2.4.1.109). Genes: Pomt1 (EDOCOE_R13730, A0A7K9NQP8)
  a di-trans,poly-cis-dolichyl beta-D-mannosyl phosphate + L-threonyl-[protein] = 3-O-(alpha-D-mannosyl)-L-threonyl-[protein] + a di-trans,poly-cis-dolichyl phosphate + H(+) [RHEA:53396]
  a di-trans,poly-cis-dolichyl beta-D-mannosyl phosphate + L-seryl-[protein] = 3-O-(alpha-D-mannosyl)-L-seryl-[protein] + a di-trans,poly-cis-dolichyl phosphate + H(+) [RHEA:17377]
Member: D-ribitol-5-phosphate cytidylyltransferase (EC 2.7.7.40). Genes: Ispd (EDOCOE_R00455, A0A7K9P1H8)
  D-ribose 5-phosphate + CTP + H(+) = CDP-D-ribose + diphosphate [RHEA:53872]
  D-ribulose 5-phosphate + CTP + H(+) = CDP-D-ribulose + diphosphate [RHEA:53612]
  D-ribitol 5-phosphate + CTP + H(+) = CDP-L-ribitol + diphosphate [RHEA:12456]
Member. Genes: Pomgnt1 (EDOCOE_R11937, A0A7K9P0I6)
  3-O-(alpha-D-mannosyl)-L-threonyl-[protein] + UDP-N-acetyl-alpha-D-glucosamine = 3-O-(N-acetyl-beta-D-glucosaminyl-(1->2)-alpha-D-mannosyl)-L-threonyl-[protein] + UDP + H(+) [RHEA:54128]
Member. Genes: Fut7 (EDOCOE_R07169, A0A7K9NWG8)
  an N-acetyl-alpha-neuraminyl-(2->3)-beta-D-galactosyl-(1->4)-N-acetyl-beta-D-glucosaminyl derivative + GDP-beta-L-fucose = an alpha-Neu5Ac-(2->3)-beta-D-Gal-(1->4)-[alpha-L-Fuc-(1->3)]-beta-D-GlcNAc derivative + GDP + H(+) [RHEA:56076]
Member: 4-galactosyl-N-acetylglucosaminide 3-alpha-L-fucosyltransferase (EC 2.4.1.152); 3-galactosyl-N-acetylglucosaminide 4-alpha-L-fucosyltransferase (EC 2.4.1.65). Genes: Fut5 (EDOCOE_R05718, A0A7K9NMZ6)
  an N-acetyl-alpha-neuraminyl-(2->3)-beta-D-galactosyl-(1->4)-N-acetyl-beta-D-glucosaminyl derivative + GDP-beta-L-fucose = an alpha-Neu5Ac-(2->3)-beta-D-Gal-(1->4)-[alpha-L-Fuc-(1->3)]-beta-D-GlcNAc derivative + GDP + H(+) [RHEA:56076]
  a beta-D-galactosyl-(1->4)-N-acetyl-beta-D-glucosaminyl derivative + GDP-beta-L-fucose = a beta-D-galactosyl-(1->4)-[alpha-L-fucosyl-(1->3)]-N-acetyl-beta-D-glucosaminyl derivative + GDP + H(+) [RHEA:14257]
  an alpha-Neu5Ac-(2->3)-beta-D-Gal-(1->4)-beta-D-GlcNAc-(1->3)-beta-D-Gal-(1->4)-[alpha-L-Fuc-(1->3)]-beta-D-GlcNAc derivative + GDP-beta-L-fucose = an alpha-Neu5Ac-(2->3)-beta-D-Gal-(1->4)-[alpha-L-Fuc-(1->3)]-beta-D-GlcNAc-(1->3)-beta-D-Gal-(1->4)-[alpha-L-Fuc-(1->3)]-beta-D-GlcNAc derivative + GDP + H(+) [RHEA:52864]
  beta-D-galactosyl-(1->4)-N-acetyl-D-glucosamine + GDP-beta-L-fucose = beta-D-galactosyl-(1->4)-[alpha-L-fucosyl-(1->3)]-N-acetyl-D-glucosamine + GDP + H(+) [RHEA:62824]
  a beta-D-galactosyl-(1->3)-N-acetyl-beta-D-glucosaminyl derivative + GDP-beta-L-fucose = a beta-D-galactosyl-(1->3)-[alpha-L-fucosyl-(1->4)]-N-acetyl-beta-D-glucosaminyl derivative + GDP + H(+) [RHEA:23628]
  an alpha-Neu5Ac-(2->3)-beta-D-Gal-(1->3)-D-GlcNAc derivative + GDP-beta-L-fucose = an alpha-Neu5Ac-(2->3)-beta-D-Gal-(1->3)-[alpha-L-Fuc-(1->4)]-beta-D-GlcNAc derivative + GDP + H(+) [RHEA:62904]
Member: 4-galactosyl-N-acetylglucosaminide 3-alpha-L-fucosyltransferase (EC 2.4.1.152). Genes: Fut9 (EDOCOE_R14966, A0A7K9N4T6)
  an N-acetyl-alpha-neuraminyl-(2->3)-beta-D-galactosyl-(1->4)-N-acetyl-beta-D-glucosaminyl derivative + GDP-beta-L-fucose = an alpha-Neu5Ac-(2->3)-beta-D-Gal-(1->4)-[alpha-L-Fuc-(1->3)]-beta-D-GlcNAc derivative + GDP + H(+) [RHEA:56076]
  a beta-D-galactosyl-(1->4)-N-acetyl-beta-D-glucosaminyl derivative + GDP-beta-L-fucose = a beta-D-galactosyl-(1->4)-[alpha-L-fucosyl-(1->3)]-N-acetyl-beta-D-glucosaminyl derivative + GDP + H(+) [RHEA:14257]
  an alpha-Neu5Ac-(2->3)-beta-D-Gal-(1->4)-beta-D-GlcNAc-(1->3)-beta-D-Gal-(1->4)-beta-D-GlcNAc derivative + GDP-beta-L-fucose = an alpha-Neu5Ac-(2->3)-beta-D-Gal-(1->4)-beta-D-GlcNAc-(1->3)-beta-D-Gal-(1->4)-[alpha-L-Fuc-(1->3)]-beta-D-GlcNAc derivative + GDP + H(+) [RHEA:68044]
  a neolactoside nLc4Cer + GDP-beta-L-fucose = a neolactoside III(3)-alpha-Fuc-nLc4Cer + GDP + H(+) [RHEA:48376]
  an alpha-L-Fuc-(1->2)-beta-D-Gal-(1->4)-beta-D-GlcNAc derivative + GDP-beta-L-fucose = an alpha-L-Fuc-(1->2)-beta-D-Gal-(1->4)-[alpha-L-Fuc-(1->3)]-beta-D-GlcNAc derivative + GDP + H(+) [RHEA:77191]
  alpha-D-galactosyl-(1->3)-beta-D-galactosyl-(1->4)-N-acetyl-beta-D-glucosaminyl-(1->3)-beta-D-galactosyl-(1->4)-beta-D-glucosyl-(1<->1')-ceramide + GDP-beta-L-fucose = a neolactoside IV(3)-alpha-Gal,III(3)-alpha-Fuc-nLc4Cer + GDP + H(+) [RHEA:48380]
  beta-D-Gal-(1->4)-beta-D-GlcNAc-(1->3)-beta-D-Gal-(1->4)-D-Glc + GDP-beta-L-fucose = beta-D-Gal-(1->4)-[alpha-L-Fuc-(1->3)]-beta-D-GlcNAc-(1->3)-beta-D-Gal-(1->4)-D-Glc + GDP + H(+) [RHEA:77187]
  alpha-N-glycoloylneuraminosyl-(2->3)-beta-D-galactosyl-(1->4)-N-acetyl-beta-D-glucosaminyl-(1->3)-beta-D-galactosyl-(1->4)-N-acetyl-beta-D-glucosaminyl-(1->3)-beta-D-galactosyl-(1->4)-beta-D-glucosyl-(1<->1')-ceramide + GDP-beta-L-fucose = alpha-N-glycoloylneuraminosyl-(2->3)-beta-D-galactosyl-(1->4)-N-acetyl-beta-D-glucosaminyl-(1->3)-beta-D-galactosyl-(1->4)-[alpha-L-fucosyl-(1->3)]-N-acetyl-beta-D-glucosaminyl-(1->3)-beta-D-galactosyl-(1->4)-beta-D-glucosyl-(1<->1')-ceramide + GDP + H(+) [RHEA:48388]
Member. Genes: Uggt1 (EDOCOE_R05777, A0A7K9NVR5)
  N(4)-(alpha-D-Man-(1->2)-alpha-D-Man-(1->2)-alpha-D-Man-(1->3)-[alpha-D-Man-(1->2)-alpha-D-Man-(1->3)-[alpha-D-Man-(1->2)-alpha-D-Man-(1->6)]-alpha-D-Man-(1->6)]-beta-D-Man-(1->4)-beta-D-GlcNAc-(1->4)-beta-D-GlcNAc)-L-asparaginyl-[protein] (N-glucan mannose isomer 9A1,2,3B1,2,3) + UDP-alpha-D-glucose = N(4)-(alpha-D-Glc-(1->3)-alpha-D-Man-(1->2)-alpha-D-Man-(1->2)-alpha-D-Man-(1->3)-[alpha-D-Man-(1->2)-alpha-D-Man-(1->3)-[alpha-D-Man-(1->2)-alpha-D-Man-(1->6)]-alpha-D-Man-(1->6)]-beta-D-Man-(1->4)-beta-D-GlcNAc-(1->4)-beta-D-GlcNAc)-L-asparaginyl-[protein] + UDP + H(+) [RHEA:61304]
Member: peptide-O-fucosyltransferase (EC 2.4.1.221). Genes: Pofut1 (EDOCOE_R07735, A0A7K9N1D7), Fut10 (EDOCOE_R10293, A0A7K9NG60)
  L-seryl-[protein] + GDP-beta-L-fucose = 3-O-(alpha-L-fucosyl)-L-seryl-[protein] + GDP + H(+) [RHEA:63644]
  L-threonyl-[protein] + GDP-beta-L-fucose = 3-O-(alpha-L-fucosyl)-L-threonyl-[protein] + GDP + H(+) [RHEA:70491]
Member: peptide-O-fucosyltransferase (EC 2.4.1.221). Genes: Fut11 (EDOCOE_R00527, A0A7K9NH09)
  L-threonyl-[protein] + GDP-beta-L-fucose = 3-O-(alpha-L-fucosyl)-L-threonyl-[protein] + GDP + H(+) [RHEA:70491]
  L-seryl-[protein] + GDP-beta-L-fucose = 3-O-(alpha-L-fucosyl)-L-seryl-[protein] + GDP + H(+) [RHEA:63644]
Member: polyprenal reductase (EC 1.3.1.94); 3-oxo-5alpha-steroid 4-dehydrogenase (NADP(+)) (EC 1.3.1.22). Genes: Srd5a3 (EDOCOE_R00214, A0A7K9N419)
  a di-trans,poly-cis-dolichal + NADP(+) = a di-trans,poly-cis-polyprenal + NADPH + H(+) [RHEA:80727]
  a 3-oxo-5alpha-steroid + NADP(+) = a 3-oxo-Delta(4)-steroid + NADPH + H(+) [RHEA:54384]
  17beta-hydroxy-5alpha-androstan-3-one + NADP(+) = testosterone + NADPH + H(+) [RHEA:50820]
  androst-4-ene-3,17-dione + NADPH + H(+) = 5alpha-androstan-3,17-dione + NADP(+) [RHEA:50816]
Other members. Genes: Ogt (EDOCOE_R03461, A0A7K9MZ62), Galnt13 (EDOCOE_R07010, A0A7K9N103), Magt1 (EDOCOE_R00587, A0A7K9N717), Ddost (EDOCOE_R10996, A0A7K9N862), Ostc (EDOCOE_R14163, A0A7K9N8H6), Tmtc3 (EDOCOE_R13820, A0A7K9NBP6), Galnt4 (EDOCOE_R15050, A0A7K9NC76), Tmtc2 (EDOCOE_R13815, A0A7K9NCQ8), Alg9 (EDOCOE_R12343, A0A7K9NE51), B4galt3_1 (EDOCOE_R04872, A0A7K9NEB7), Dpm2 (EDOCOE_R13619, A0A7K9NF14), Ext1 (EDOCOE_R13572, A0A7K9NG66), Rpn1 (EDOCOE_R01479, A0A7K9NK82), Tusc3 (EDOCOE_R03909, A0A7K9NQD0), Galnt1 (EDOCOE_R06004, A0A7K9NRY0), Tmtc4 (EDOCOE_R02272, A0A7K9NTI6), Dad1 (EDOCOE_R11845, A0A7K9NV76), Galnt9 (EDOCOE_R10451, A0A7K9NVG8), Pomt2 (EDOCOE_R01978, A0A7K9P0X0)
